Establishment of Sister Chromatid Cohesion

Organism: Canis familiaris
Source: Reactome R-CFA-2468052; GO: sister chromatid cohesion (GO:0007062)

Inferred computationally, by protein orthology, from the curated human pathway; names of forms and residue numbers follow that pathway's proteins.

PMID: 21111234, 18614053, 16890534, 22101327, 15837422, 15958495

Part of: S Phase

Steps in order:

Step 1: Acetylation of SMC3 subunit of chromosomal arm associated cohesin by ESCO1 or ESCO2
Reaction: Cohesin:PDS5:WAPAL:Chromosomal Arm + 2 Ac-CoA → Ac-Cohesin:PDS5:WAPAL:Chromosomal Arm + 2 CoA
Compartment: nucleoplasm
Catalyst: ESCO, N-acetyltransferase activity (EC 2.3.1.5)
Where:
  Cohesin:PDS5:WAPAL:Chromosomal Arm = complex of Cohesin:PDS5:WAPAL, Sister Chromatid
  Cohesin:PDS5:WAPAL = complex of Cohesin Complex, WAPL, PDS5
  Cohesin Complex = complex of STAG2, RAD21, SMC1A, STAG1, Ghost homologue of SMC3
  PDS5 = any of PDS5A, PDS5B
  Ac-CoA = acetyl-CoA(4-)
  Ac-Cohesin:PDS5:WAPAL:Chromosomal Arm = complex of Ac-Cohesin:PDS5:WAPAL, Sister Chromatid
  Ac-Cohesin:PDS5:WAPAL = complex of Ac-Cohesin Complex, WAPL, PDS5
  Ac-Cohesin Complex = complex of STAG2, Ghost homologue of 2xAcK-SMC3, RAD21, SMC1A, STAG1
  CoA = coenzyme A(4-)
  ESCO = any of ESCO1, ESCO2
PMID: 21111234, 18614053, 22101327, 15958495, 22885700
Follows, from another pathway: Cohesin binding to decondensed chromatin is facilitated by NIPBL:MAU2 (in Cohesin Loading onto Chromatin)
Leads to: step 2

Step 2: CDCA5 (Sororin) enables cohesion of sister chromosomal arms
Reaction: CDCA5 [nucleoplasm] + Ac-Cohesin:PDS5:WAPAL:Chromosomal Arm [nucleoplasm] + Sister Chromatid [chromosome] → Sister Chromosomal Arms:Ac-Cohesin:PDS5:CDCA5:WAPAL [chromosome]
Where:
  Sister Chromosomal Arms:Ac-Cohesin:PDS5:CDCA5:WAPAL = complex of Ac-Cohesin:PDS5:CDCA5:WAPAL, 2 Sister Chromatid
  Ac-Cohesin:PDS5:CDCA5:WAPAL = complex of CDCA5, WAPL, Ac-Cohesin Complex, PDS5
PMID: 21111234, 15837422
Leads on, in another pathway, to: CDK1 phosphorylates CDCA5 (Sororin) at chromosomal arms (in Resolution of Sister Chromatid Cohesion)

Step 3: Acetylation of SMC3 subunit of centromeric chromatin associated cohesin by ESCO1 or ESCO2
Reaction: 2 Ac-CoA + Cohesin:PDS5:WAPAL:Centromere → Ac-Cohesin:PDS5:WAPAL:Centromere + 2 CoA
Compartment: nucleoplasm
Catalyst: ESCO, N-acetyltransferase activity (EC 2.3.1.5)
Where:
  Cohesin:PDS5:WAPAL:Centromere = complex of Cohesin:PDS5:WAPAL, Sister Centromere
  Ac-Cohesin:PDS5:WAPAL:Centromere = complex of Ac-Cohesin:PDS5:WAPAL, Sister Centromere
PMID: 21111234, 18614053, 8291532, 22101327, 15958495, 15821733, 18411254
Leads to: step 4

Step 4: CDCA5 (Sororin) enables cohesion of sister centromeres
Reaction: CDCA5 [nucleoplasm] + Sister Centromere [chromosome] + Ac-Cohesin:PDS5:WAPAL:Centromere [nucleoplasm] → Sister Centromeres:Ac-Cohesin:PDS5:CDCA5:WAPAL [chromosome, centromeric region]
Where:
  Sister Centromeres:Ac-Cohesin:PDS5:CDCA5:WAPAL = complex of Centromere:Ac-Cohesin:PDS5:CDCA5:WAPAL, Sister Centromere
  Centromere:Ac-Cohesin:PDS5:CDCA5:WAPAL = complex of Ac-Cohesin:PDS5:CDCA5:WAPAL, Sister Centromere
PMID: 21111234
Leads on, in another pathway, to: Kinetochore assembly (in Resolution of Sister Chromatid Cohesion)

Genes (10): CDCA5, ESCO1, ESCO2, PDS5A, PDS5B, RAD21, SMC1A, STAG1, STAG2, WAPL